Molybdopterin biosynthesis in Halalkalibaculum roseum

Class: Cofactor biosynthesis. Proteins placed by automatic annotation (unreviewed entries).

Member: molybdopterin molybdotransferase (EC 2.10.1.1). Genes: G3570_00220 (A0A6M1SSH0)
  adenylyl-molybdopterin + molybdate = Mo-molybdopterin + AMP + H(+) [RHEA:35047]
Member: GTP 3',8-cyclase (EC 4.1.99.22). Genes: moaA (G3570_00215, A0A6M1SWW3)
  GTP + AH2 + S-adenosyl-L-methionine = (8S)-3',8-cyclo-7,8-dihydroguanosine 5'-triphosphate + 5'-deoxyadenosine + L-methionine + A + H(+) [RHEA:49576]
Other members. Genes: G3570_00210 (A0A6M1SS77)
